One subsystem of EMBL GEMs Thermus brockianus GE 1, a genome-scale metabolic model of Thermus brockianus GE 1: 88 reactions and 46 genes.
The model file names no subsystems; reactions are grouped by the subsystem or pathway that their identifiers have in BiGG, VMH, KEGG or MetaCyc, so a group may be only a fragment of its pathway.

reaction | equation | compartment | EC | gene rule | PMID
Adenylate kinase | AMP + ATP <=> 2 ADP | cytosol | 2.7.4.3 | WP_071677265.1 | -
Adentylate kinase (GTP) | AMP + GTP <=> ADP + GDP | cytosol | 2.7.4.4 | WP_071677265.1 | -
Adenylate cyclase | ATP => CAMP + Diphosphate | cytosol | 4.6.1.1 | - | -
3',5'-cyclic-nucleotide phosphodiesterase | CAMP + H2O => AMP + H+ | cytosol | 3.1.4.53 | WP_071678130.1 | -
ATP amine hydrolysis (spontaneous) | ATP + H+ + H2O => ITP + Ammonium | cytosol | 3.5.4.18 | none (spontaneous) | -
Adentylate kinase (ITP) | AMP + ITP <=> ADP + IDP | cytosol | - | WP_071677265.1 | -
Nucleoside triphosphate pyrophosphorylase (itp) | H2O + ITP => H+ + IMP + Diphosphate | cytosol | 3.6.1.8 | WP_071676929.1 | -
Cytosine deaminase | Cytosine + H+ + H2O => Ammonium + Uracil | cytosol | 3.5.4.1 | WP_071676669.1 | -
Deoxyuridine phosphorylase | Deoxyuridine + Phosphate <=> 2-Deoxy-D-ribose 1-phosphate + Uracil | cytosol | 2.4.2.4 | WP_071677609.1 | -
Purine-nucleoside phosphorylase (Deoxyadenosine) | Deoxyadenosine + Phosphate <=> 2-Deoxy-D-ribose 1-phosphate + Adenine | cytosol | 2.4.2.1 | WP_071677609.1 or WP_071677900.1 | -
Purine-nucleoside phosphorylase (Deoxyguanosine) | Deoxyguanosine + Phosphate <=> 2-Deoxy-D-ribose 1-phosphate + Guanine | cytosol | 2.4.2.4 | WP_071677609.1 or WP_071677900.1 | -
Purine-nucleoside phosphorylase (Deoxyinosine) | Deoxyinosine + Phosphate <=> 2-Deoxy-D-ribose 1-phosphate + Hypoxanthine | cytosol | 2.4.2.4 | WP_071677609.1 or WP_071677900.1 | -
Hypoxanthine phosphoribosyltransferase (Hypoxanthine) | Hypoxanthine + 5-Phospho-alpha-D-ribose 1-diphosphate => IMP + Diphosphate | cytosol | 2.4.2.8 | WP_039455771.1 or WP_071677246.1 | -
Purine-nucleoside phosphorylase (Inosine) | Inosine + Phosphate <=> Hypoxanthine + Alpha-D-Ribose 1-phosphate | cytosol | 2.4.2.15 | WP_071677609.1 or WP_071677900.1 | -
Purine-nucleoside phosphorylase (Adenosine) | Adenosine + Phosphate <=> Adenine + Alpha-D-Ribose 1-phosphate | cytosol | 2.4.2.1 | WP_071677609.1 or WP_071677900.1 | -
Adenine phosphoribosyltransferase | Adenine + 5-Phospho-alpha-D-ribose 1-diphosphate => AMP + Diphosphate | cytosol | 2.4.2.8 | WP_071677313.1 | -
Purine-nucleoside phosphorylase (Guanosine) | Guanosine + Phosphate <=> Guanine + Alpha-D-Ribose 1-phosphate | cytosol | 2.4.2.15 | WP_071677609.1 or WP_071677900.1 | -
Guanine phosphoribosyltransferase | Guanine + 5-Phospho-alpha-D-ribose 1-diphosphate => GMP + Diphosphate | cytosol | 2.4.2.8 | WP_039455771.1 or WP_071677246.1 or WP_071677313.1 | -
Guanylate kinase (GMP:ATP) | ATP + GMP <=> ADP + GDP | cytosol | 2.7.4.8 | WP_071677290.1 | -
5'-nucleotidase (GMP) | GMP + H2O => Guanosine + Phosphate | cytosol | 3.1.3.5 | WP_018111474.1 | -
Purine-nucleoside phosphorylase (Xanthosine) | Phosphate + Xanthosine <=> Alpha-D-Ribose 1-phosphate + Xanthine | cytosol | 2.4.2.1 | WP_071677609.1 or WP_071677900.1 | -
Xanthine phosphoribosyltransferase | 5-Phospho-alpha-D-ribose 1-diphosphate + Xanthine => Diphosphate + Xanthosine 5'-phosphate | cytosol | 2.4.2.8 | WP_039455771.1 | -
5'-nucleotidase (XMP) | H2O + Xanthosine 5'-phosphate => Phosphate + Xanthosine | cytosol | 3.1.3.5 | WP_018111474.1 | -
Pyrimidine oxygenase | H+ + NADH + O2 + Uracil => NAD+ + Ureidoacrylate peracid | cytosol | - | - | -
Peroxyureidoacrylate hydrolase | H2O + Ureidoacrylate peracid => Carbamate + H+ + Peroxyaminoacrylate | cytosol | 3.5.1.110 | WP_071677186.1 | -
Carbamate deaminase | Carbamate + 2 H+ => CO2 + Ammonium | cytosol | 4.2.1.104 | none (spontaneous) | -
Peroxyaminoacrylate reductase | NADH + Peroxyaminoacrylate => 3-Aminoacrylate + H2O + NAD+ | cytosol | - | WP_071676587.1 | -
3-aminoacrylate hydrolase | 3-Aminoacrylate + H+ + H2O => Malonate semialdehyde + Ammonium | cytosol | 3.5.1.- | WP_071676610.1 | -
Uracil phosphoribosyltransferase | 5-Phospho-alpha-D-ribose 1-diphosphate + Uracil => Diphosphate + UMP | cytosol | 2.4.2.9 | WP_071676673.1 or WP_071677629.1 | -
5'-nucleotidase (UMP) | H2O + UMP => Phosphate + Uridine | cytosol | 3.1.3.5 | WP_018111474.1 or WP_071676746.1 or WP_071676763.1 | -
Uridine kinase  ATPUridine | ATP + Uridine => ADP + H+ + UMP | cytosol | 2.7.1.48 | WP_071677805.1 | -
UMP kinase | ATP + UMP <=> ADP + UDP | cytosol | 2.7.4.4 | WP_071676420.1 or WP_071676548.1 | -
Uridine kinase (GTP:Uridine) | GTP + Uridine => GDP + H+ + UMP | cytosol | 2.7.1.48 | WP_071677805.1 | -
Cytidylate kinase (CMP) | ATP + CMP <=> ADP + CDP | cytosol | 2.7.4.25 | WP_071676420.1 or WP_071676548.1 | -
Nucleoside-diphosphate kinase (ATP:CDP) | ATP + CDP <=> ADP + CTP | cytosol | 2.7.4.6 | WP_071677077.1 | -
Nucleoside triphosphate pyrophosphorylase (ctp) | CTP + H2O => CMP + H+ + Diphosphate | cytosol | 3.6.1.8 | WP_071676772.1 or WP_071676901.1 | -
Pyruvate kinase(4) | CDP + H+ + Phosphoenolpyruvate => CTP + Pyruvate | cytosol | 2.7.1.40 | WP_071677013.1 | -
Ribonucleoside-diphosphate reductase (CDP) | CDP + Reduced thioredoxin => DCDP + H2O + Oxidized thioredoxin | cytosol | 1.17.4.1 | WP_071676703.1 or WP_071678089.1 or WP_084720301.1 | -
Cytidylate kinase (dCMP) | ATP + DCMP <=> ADP + DCDP | cytosol | 2.7.4.25 | WP_071676420.1 or WP_071676548.1 | -
Nucleoside-diphosphate kinase (ATP:dCDP) | ATP + DCDP <=> ADP + DCTP | cytosol | 2.7.4.6 | WP_071677077.1 | -
DCTP deaminase | DCTP + H+ + H2O => DUTP + Ammonium | cytosol | 3.5.4.13 | WP_071676593.1 | -
DUTP diphosphatase | DUTP + H2O => DUMP + H+ + Diphosphate | cytosol | 3.6.1.23 | WP_071676546.1 or WP_071676901.1 | -
5'-nucleotidase (dUMP) | DUMP + H2O => Deoxyuridine + Phosphate | cytosol | 3.1.3.89 | WP_018111474.1 or WP_071676746.1 or WP_071676763.1 | -
Deoxyuridine kinase (ATP:Deoxyuridine) | ATP + Deoxyuridine => ADP + DUMP + H+ | cytosol | 2.7.1.21 | WP_071677798.1 | -
Thymidylate synthase | DUMP + 5,10-Methylenetetrahydrofolate => 7,8-Dihydrofolate + DTMP | cytosol | 2.1.1.45 | WP_071676892.1 | -
DTMP kinase | ATP + DTMP <=> ADP + DTDP | cytosol | 2.7.4.9 | WP_071677321.1 | -
Nucleoside-diphosphate kinase (ATP:dTDP) | ATP + DTDP <=> ADP + DTTP | cytosol | 2.7.4.6 | WP_071677077.1 | -
Nucleoside triphosphate pyrophosphorylase (dttp) | DTTP + H2O => DTMP + H+ + Diphosphate | cytosol | 3.6.1.19 | WP_071676546.1 or WP_071676901.1 | -
5'-nucleotidase (dTMP) | DTMP + H2O => Phosphate + Thymidine | cytosol | 3.1.3.89 | WP_018111474.1 or WP_071676746.1 or WP_071676763.1 | -
Thymidine kinase (ATP:thymidine) | ATP + Thymidine => ADP + DTMP + H+ | cytosol | 2.7.1.21 | WP_071677798.1 | -
Uridylate kinase (dUMP) | ATP + DUMP <=> ADP + DUDP | cytosol | 2.7.4.9 | WP_071676420.1 or WP_071677321.1 | -
Nucleoside-diphosphate kinase (ATP:dUDP) | ATP + DUDP <=> ADP + DUTP | cytosol | 2.7.4.6 | WP_071677077.1 | -
Nucleoside triphosphate pyrophosphorylase (dctp) | DCTP + H2O => DCMP + H+ + Diphosphate | cytosol | 3.6.1.65 | WP_071676546.1 or WP_071676772.1 or WP_071676901.1 | -
5'-nucleotidase (dCMP) | DCMP + H2O => Deoxycytidine + Phosphate | cytosol | 3.1.3.89 | WP_018111474.1 | -
Deoxycytidine deaminase | Deoxycytidine + H+ + H2O => Deoxyuridine + Ammonium | cytosol | 3.5.4.5 | WP_071676369.1 | -
Diguanylate cyclase | 2 GTP => 2 Diphosphate + Cyclic diguanosine monophosphate | cytosol | - | WP_071676445.1 or WP_071676446.1 or WP_071676707.1 or WP_071677303.1 or WP_071677469.1 or WP_071677483.1 or WP_071677737.1 or WP_071678122.1 or WP_071678130.1 | -
GTP amine hydrolysis (spontaneous) | GTP + H+ + H2O => Ammonium + XTP | cytosol | - | none (spontaneous) | -
Nucleoside triphosphate pyrophosphorylase (xtp) | H2O + XTP => H+ + Diphosphate + Xanthosine 5'-phosphate | cytosol | 3.6.1.66 | WP_071676929.1 | -
Linear diguanylate phosphodiesterase | H2O + 5-Phosphoguanylyl(3->5)guanosine => 2 GMP + H+ | cytosol | - | - | -
Nucleoside-diphosphate kinase (ATP:GDP) | ATP + GDP <=> ADP + GTP | cytosol | 2.7.4.6 | WP_071677077.1 | -
Nucleoside-diphosphate kinase (ATP:UDP) | ATP + UDP <=> ADP + UTP | cytosol | 2.7.4.6 | WP_071677077.1 | -
Nucleoside triphosphate pyrophosphorylase (utp) | H2O + UTP => H+ + Diphosphate + UMP | cytosol | 3.6.1.8 | WP_071676901.1 | -
Nicotinate-nucleotide adenylyltransferase | ATP + H+ + Nicotinate D-ribonucleotide <=> Deamino-NAD+ + Diphosphate | cytosol | 2.7.7.18 | WP_071677152.1 | -
5'-nucleotidase (CMP) | CMP + H2O => Cytidine + Phosphate | cytosol | 3.1.3.91 | WP_018111474.1 | -
Cytidine deaminase | Cytidine + H+ + H2O => Ammonium + Uridine | cytosol | 3.5.4.5 | WP_071676369.1 | -
ATP:cytidine 5'-phosphotransferase | ATP + Cytidine => ADP + CMP + H+ | cytosol | 2.7.1.48 | WP_071677805.1 | -
Cytidine kinase (GTP) | Cytidine + GTP => CMP + GDP + H+ | cytosol | 2.7.1.48 | WP_071677805.1 | -
5'-nucleotidase (AMP) | AMP + H2O => Adenosine + Phosphate | cytosol | 3.1.3.5 | WP_018111474.1 | -
Adenosine kinase | Adenosine + ATP => ADP + AMP + H+ | cytosol | 2.7.1.74 | WP_071676540.1 or WP_071677265.1 | -
Nucleoside triphosphate pyrophosphorylase (gtp) | GTP + H2O => GMP + H+ + Diphosphate | cytosol | 3.6.1.8 | WP_071676901.1 | -
Nucleoside triphosphate pyrophosphorylase (atp) | ATP + H2O => AMP + H+ + Diphosphate | cytosol | 3.6.1.8 | WP_071676901.1 | -
Pyruvate kinase(2) | H+ + Phosphoenolpyruvate + UDP => Pyruvate + UTP | cytosol | 2.7.1.40 | WP_071677013.1 | -
Pyruvate kinase(3) | GDP + H+ + Phosphoenolpyruvate => GTP + Pyruvate | cytosol | 2.7.1.40 | WP_071677013.1 | -
Ribonucleoside-diphosphate reductase (ADP) | ADP + Reduced thioredoxin => DADP + H2O + Oxidized thioredoxin | cytosol | 1.17.4.1 | WP_071676703.1 or WP_071678089.1 or WP_084720301.1 | -
Deoxyadenylate kinase | ATP + DAMP <=> ADP + DADP | cytosol | 2.7.4.3 | WP_071676313.1 or WP_071677265.1 | -
Nucleoside-diphosphate kinase (ATP:dADP) | ATP + DADP <=> ADP + DATP | cytosol | 2.7.4.6 | WP_071677077.1 | -
DATP amine hydrolysis (spontaneous) | DATP + H+ + H2O => DITP + Ammonium | cytosol | - | none (spontaneous) | -
Nucleoside triphosphate pyrophosphorylase (ditp) | DITP + H2O => DIMP + H+ + Diphosphate | cytosol | 3.6.1.66 | WP_071676929.1 | -
5'-nucleotidase (dIMP) | DIMP + H2O => Deoxyinosine + Phosphate | cytosol | - | - | -
Nucleoside triphosphate pyrophosphorylase (datp) | DATP + H2O => DAMP + H+ + Diphosphate | cytosol | 3.6.1.19 | WP_071676901.1 | -
5'-nucleotidase (dAMP) | DAMP + H2O => Deoxyadenosine + Phosphate | cytosol | 3.1.3.89 | WP_018111474.1 | -
Ribonucleoside-diphosphate reductase (GDP) | GDP + Reduced thioredoxin => DGDP + H2O + Oxidized thioredoxin | cytosol | 1.17.4.1 | WP_071676703.1 or WP_071678089.1 or WP_084720301.1 | -
Deoxyguanylate kinase (dGMP:ATP) | ATP + DGMP <=> ADP + DGDP | cytosol | 2.7.4.8 | WP_071677290.1 | -
Nucleoside-diphosphate kinase (ATP:dGDP) | ATP + DGDP <=> ADP + DGTP | cytosol | 2.7.4.6 | WP_071677077.1 | -
Nucleoside triphosphate pyrophosphorylase (dgtp) | DGTP + H2O => DGMP + H+ + Diphosphate | cytosol | 3.6.1.19 | WP_071676901.1 | -
5'-nucleotidase (dGMP) | DGMP + H2O => Deoxyguanosine + Phosphate | cytosol | 3.1.3.89 | WP_018111474.1 | -
Nucleoside triphosphate tripolyhydrolase | DGTP + H2O => Deoxyguanosine + Inorganic triphosphate | cytosol | 3.1.5.1 | WP_071677359.1 | -
Ribonucleoside-diphosphate reductase (UDP) | Reduced thioredoxin + UDP => DUDP + H2O + Oxidized thioredoxin | cytosol | 1.17.4.1 | WP_071676703.1 or WP_071678089.1 or WP_084720301.1 | -

Genes: WP_071676610.1, WP_071677265.1, WP_071676540.1, WP_071677313.1, WP_071676669.1, WP_071676369.1, WP_071677805.1, WP_071676420.1, WP_071676548.1, WP_071676313.1, WP_071676593.1, WP_071677290.1, WP_071676445.1, WP_071676446.1, WP_071676707.1, WP_071677303.1, WP_071677469.1, WP_071677483.1, WP_071677737.1, WP_071678122.1, WP_071678130.1, WP_071677321.1, WP_071677798.1, WP_071677609.1, WP_071676546.1, WP_071676901.1, WP_039455771.1, WP_071677246.1, WP_071677077.1, WP_071677152.1, WP_018111474.1, WP_071676746.1, WP_071676763.1, WP_071676929.1, WP_071676772.1, WP_071677359.1, WP_071676587.1, WP_071677900.1, WP_071677013.1, WP_071676703.1, WP_071678089.1, WP_084720301.1, WP_071676892.1, WP_071676673.1, WP_071677629.1, WP_071677186.1

Subsystem: Nucleotide Salvage Pathway